Methanogenesis from CO(2) in Methanosarcina mazei Go1

Class: One-carbon metabolism. Proteins placed by automatic annotation (unreviewed entries).

Sub-pathway: 5,10-methenyl-5,6,7,8-tetrahydromethanopterin from CO(2)
Step 1 of 3: formylmethanofuran dehydrogenase (EC 1.2.7.12). Genes: MM_1978 (Q8PVI5), fmdC (MM_1567, Q8PWL7)
  N-formylmethanofuran + 2 oxidized [2Fe-2S]-[ferredoxin] + H2O = methanofuran + 2 reduced [2Fe-2S]-[ferredoxin] + CO2 + H(+) [RHEA:19841]
